Organism: Chenopodium quinoa
Source: MapMan bin assignment (MapMan store resource 546)

Genes assigned to this bin (79):
aur62000949-ra, aur62001938-ra, aur62002270-ra, aur62002274-ra, aur62002275-ra, aur62002764-ra, aur62002765-ra, aur62002767-ra, aur62002768-ra, aur62003279-ra, aur62003281-ra, aur62003282-ra, aur62003870-ra, aur62003921-ra, aur62003970-ra, aur62004384-ra, aur62004670-ra, aur62005019-ra, aur62005456-ra, aur62005457-ra, aur62006376-ra, aur62007177-ra, aur62010526-ra, aur62010654-ra, aur62010884-ra,
aur62011362-ra, aur62012695-ra, aur62015173-ra, aur62015422-ra, aur62015423-ra, aur62015424-ra, aur62016699-ra, aur62017294-ra, aur62017369-ra, aur62017625-ra, aur62018826-ra, aur62018827-ra, aur62018990-ra, aur62018991-ra, aur62019441-ra, aur62021139-ra, aur62021237-ra, aur62021396-ra, aur62021965-ra, aur62022589-ra, aur62023589-ra, aur62024284-ra, aur62024288-ra, aur62025427-ra, aur62026273-ra,
aur62026462-ra, aur62027186-ra, aur62027187-ra, aur62027188-ra, aur62027832-ra, aur62027833-ra, aur62028930-ra, aur62029048-ra, aur62029709-ra, aur62029938-ra, aur62029942-ra, aur62031399-ra, aur62033747-ra, aur62033765-ra, aur62033823-ra, aur62033860-ra, aur62033944-ra, aur62035369-ra, aur62035758-ra, aur62035878-ra, aur62036320-ra, aur62036496-ra, aur62037074-ra, aur62037261-ra, aur62037262-ra,
aur62038235-ra, aur62039189-ra, aur62040079-ra, aur62040275-ra

MapMan bin: Solute transport > carrier-mediated transport > MOP superfamily > MATE family > metabolite transporter (DTX)
Identifier: 24.2.4.1.1
Parent bin: Solute transport > carrier-mediated transport > MOP superfamily > MATE family
